IMP biosynthesis via salvage pathway in Streptomyces sioyaensis

Class: Purine metabolism. Proteins placed by automatic annotation (unreviewed entries).

Sub-pathway: IMP from hypoxanthine
Step 1 of 1: hypoxanthine phosphoribosyltransferase (EC 2.4.2.8). Genes: hpt (EST54_28690, A0A4Q1QJB4)
  GMP + diphosphate = guanine + 5-phospho-alpha-D-ribose 1-diphosphate [RHEA:25424]
  IMP + diphosphate = hypoxanthine + 5-phospho-alpha-D-ribose 1-diphosphate [RHEA:17973]
